L-methionine biosynthesis via salvage pathway in Cucumis sativus

Class: Amino-acid biosynthesis. Proteins placed by automatic annotation (unreviewed entries).

Sub-pathway: L-methionine from S-methyl-5-thio-alpha-D-ribose 1-phosphate
Step 1 of 6: S-methyl-5-thioribose-1-phosphate isomerase (EC 5.3.1.23). Genes: Csa_1G597100 (A0A0A0LZL4)
  5-(methylsulfanyl)-alpha-D-ribose 1-phosphate = 5-(methylsulfanyl)-D-ribulose 1-phosphate [RHEA:19989]
Step 3 of 6: acireductone synthase (EC 3.1.3.77); methylthioribulose 1-phosphate dehydratase (EC 4.2.1.109). Genes: Csa_4G637120 (A0A0A0L4Q0)
  5-methylsulfanyl-2,3-dioxopentyl phosphate + H2O = 1,2-dihydroxy-5-(methylsulfanyl)pent-1-en-3-one + phosphate [RHEA:21700]
  5-(methylsulfanyl)-D-ribulose 1-phosphate = 5-methylsulfanyl-2,3-dioxopentyl phosphate + H2O [RHEA:15549]
Step 5 of 6: acireductone dioxygenase (Fe(2+)-requiring) (EC 1.13.11.54); acireductone dioxygenase (Ni(2+)-requiring) (EC 1.13.11.53). Genes: Csa_3G146300 (A0A0A0L7D7), Csa_2G222050 (A0A0A0LLN1)
  1,2-dihydroxy-5-(methylsulfanyl)pent-1-en-3-one + O2 = 4-methylsulfanyl-2-oxobutanoate + formate + 2 H(+) [RHEA:24504]
  1,2-dihydroxy-5-(methylsulfanyl)pent-1-en-3-one + O2 = 3-(methylsulfanyl)propanoate + CO + formate + 2 H(+) [RHEA:14161]
